Pathway: D-Amino acid metabolism - Candidatus Protofrankia datiscae
KEGG pathway fsy00470
Organism: Candidatus Protofrankia datiscae (Prokaryotes > Bacteria > Actinomycetota > Protofrankia)
Derived from the reference map by orthology, which does not show that the pathway is active here.
Class: Metabolism > Metabolism of other amino acids

Reactions:
L-Alanine <=> D-Alanine (R00401, EC 5.1.1.1). Catalysed by alanine racemase: FsymDg_3922.
D-Alanine => D-Alanyl-D-alanine. ATP + 2 D-Alanine <=> ADP + Orthophosphate + D-Alanyl-D-alanine (R01150, EC 6.3.2.4). Catalysed by D-alanine-D-alanine ligase: FsymDg_3700.
D-Glutamine => D-Glutamate. D-Glutamine + H2O <=> D-Glutamate + Ammonia (R01579, EC 3.5.1.2). Catalysed by phosphoribosylformylglycinamidine synthase subunit PurQ / glutaminase: FsymDg_0148.
D-Phenylalanine => Phenylpyruvate. D-Phenylalanine + H2O + Quinone <=> Phenylpyruvate + Ammonia + Hydroquinone (R01374, EC 1.4.5.1). Catalysed by D-amino-acid dehydrogenase: FsymDg_1598.
LL-2,6-Diaminoheptanedioate <=> meso-2,6-Diaminoheptanedioate (R02735, EC 5.1.1.7). Catalysed by diaminopimelate epimerase: FsymDg_1156.
meso-2,6-Diaminoheptanedioate => L-Lysine. meso-2,6-Diaminoheptanedioate <=> L-Lysine + CO2 (R00451, EC 4.1.1.20). Catalysed by diaminopimelate decarboxylase: FsymDg_1856.
